Molybdopterin biosynthesis in Candidatus Tenderia electrophaga

Genome GCA_001447805.1 (Gammaproteobacteria); 11 of 12 orthologous groups present.

- ModA, ABC-type molybdate transport system, periplasmic component (COG0725): Tel_08855 (ALP53254.1, 247 aa)
- ModB, ABC-type molybdate transport system, permease component (COG4149): Tel_08860 (ALP53255.1, 224 aa)
- ModC, ABC-type molybdate transport system, ATPase component (COG4148): Tel_08865 (ALP53256.1, 367 aa)
- MoaA, GTP 3',8-cyclase MoaA (COG2896; EC 4.1.99.22): Tel_02700 (ALP52138.1, 334 aa)
- MoaC, Molybdenum cofactor biosynthesis enzyme MoaC (COG0315; EC 4.6.1.17): Tel_02705 (ALP52139.1, 159 aa)
- MoaE, Molybdopterin synthase catalytic subunit MoaE (COG0314; EC 2.8.1.12): Tel_02715 (ALP52141.1, 161 aa)
- MoaD, Molybdopterin synthase sulfur carrier subunit MoaD (COG1977; EC 2.8.1.12): Tel_02710 (ALP52140.1, 78 aa)
- MobA, Molybdopterin-guanine dinucleotide biosynthesis protein A (COG0746; EC 2.7.7.77): Tel_12020 (ALP53799.1, 195 aa)
- ThiF, Molybdopterin biosynthesis adenylyltransferase (COG0476; EC 2.7.7.80): Tel_02690 (ALP52136.1, 255 aa), Tel_13730 (ALP54881.1, 682 aa), Tel_15595 (ALP54457.1, 390 aa), Tel_16795 (ALP54914.1, 295 aa)
- MoeA, Molybdopterin Mo-transferase (COG0303; EC 2.10.1.1): Tel_03255 (ALP52240.1, 338 aa), Tel_12015 (ALP53798.1, 407 aa)
- MoaB, Molybdopterin adenylyltransferase MoaB/MogA (COG0521; EC 2.7.7.75): Tel_12010 (ALP53797.1, 176 aa)
Not found in this genome: MobB (COG1763)
